(S)-3-hydroxy-3-methylglutaryl-CoA degradation in Drechslerella stenobrocha 248

Class: Metabolic intermediate metabolism. Proteins placed by automatic annotation (unreviewed entries).

Sub-pathway: acetoacetate from (S)-3-hydroxy-3-methylglutaryl-CoA
Step 1 of 1: hydroxymethylglutaryl-CoA lyase (EC 4.1.3.4). Genes: DRE_03159 (W7HVK0)
  (3S)-3-hydroxy-3-methylglutaryl-CoA = acetoacetate + acetyl-CoA [RHEA:24404]
